DUMP biosynthesis in Entamoeba invadens IP1

Class: Pyrimidine metabolism. Proteins placed by automatic annotation (unreviewed entries).

Sub-pathway: dUMP from dCTP (dUTP route)
Step 2 of 2: dUTP diphosphatase (EC 3.6.1.23). Genes: EIN_403120 (A0A0A1U6F2)
  dUTP + H2O = dUMP + diphosphate + H(+) [RHEA:10248]
